Path2Models BMID000000141739: Arachidonic acid metabolism
Organism: Coprinopsis cinerea (strain Okayama-7 / 130 / ATCC MYA-4618 / FGSC 9003)
6 reactions and 6 genes.
The model assigns no subsystems; reactions are grouped by the KEGG pathway of their KEGG reaction, so a group may be only a fragment of its pathway. Arrows are two-way because the pipeline did not curate directions.

1. Glutathione: 15-HPETE oxidoreductase, EC 1.11.1.9
   15(S)-HPETE(1-) + 2 glutathione <=> glutathione disulfide(2-) + H2O + 15(S)-HETE(1-)  (intracellular)
   Genes: CC1G_07055
   KEGG R07035

2. Glutathione: 5-HPETE oxidoreductase, EC 1.11.1.9
   2 glutathione + 5(S)-HPTE <=> glutathione disulfide(2-) + H2O + 5-hydroxy-6E,8Z,11Z,14Z-icosatetraenoate  (intracellular)
   Genes: CC1G_07055
   KEGG R07034

3. reduced acceptor:prostaglandin G2 oxidoreductase, EC 1.14.99.1
   H2O + prostaglandin H2(1-) + an oxidized electron acceptor <=> AH2 + PGG2  (intracellular)
   Genes: CC1G_00844 or CC1G_09914
   KEGG R00073

4. Arachidonate:oxygen oxidoreductase, EC 1.14.99.1, 5.3.99.2
   arachidonate + 2 dioxygen <=> PGG2  (intracellular)
   Genes: CC1G_00844 or CC1G_09914
   KEGG R01590

5. (7E,9E,11Z,14Z)-(5S,6S)-5,6-Epoxyicosa-7,9,11,14-tetraenoate hydrolase, EC 3.3.2.6
   H2O + leukotriene A4(1-) <=> leukotriene B4(1-)  (intracellular)
   Genes: CC1G_04794
   KEGG R03057

6. (5-Glutamyl)-peptide:amino-acid 5-glutamyltransferase, EC 2.3.2.2
   H(+) + an L-amino acid + leukotriene C4 <=> 5-L-glutamyl amino acid + leukotriene D4  (intracellular)
   Genes: CC1G_01714 or CC1G_09313
   KEGG R03867

Genes: CC1G_07055, CC1G_00844, CC1G_09914, CC1G_04794, CC1G_01714, CC1G_09313